RNA processing > organelle machinery > RNA modification > C-to-U RNA editing > RNA editing factor (OZ)
Beta vulgaris subsp. vulgaris, MapMan bin assignment (MapMan store resource 534)

Identifier: 16.6.2.2.3
Parent bin: RNA processing > organelle machinery > RNA modification > C-to-U RNA editing

Genes assigned to this bin (3):
- bv4_081330_jesw
- bv5_110990_qtug
- bv5_125300_ktju
